A KEGG organism pathway
Organism: Flavihumibacter rivuli (Prokaryotes > Bacteria > Bacteroidota > Flavihumibacter)
Genes are placed on KEGG's reference pathway by orthology. The organism may not use every step.

[Reactions]
L-Aspartate => 4-Phospho-L-aspartate. ATP + L-Aspartate <=> ADP + 4-Phospho-L-aspartate (R00480, EC 2.7.2.4). Catalysed by aspartate kinase: KJS94_06405, KJS94_08275; bifunctional aspartokinase / homoserine dehydrogenase 1: thrA (KJS94_08010).
Sulfate => Adenylyl sulfate. ATP + Sulfate <=> Diphosphate + Adenylyl sulfate (R00529, EC 2.7.7.4). Catalysed by sulfate adenylyltransferase subunit 1: KJS94_04560; sulfate adenylyltransferase subunit 2: KJS94_04545.
Pyruvate + L-Aspartate 4-semialdehyde => (2S,4S)-4-Hydroxy-2,3,4,5-tetrahydrodipicolinate. L-Aspartate 4-semialdehyde + Pyruvate <=> (2S,4S)-4-Hydroxy-2,3,4,5-tetrahydrodipicolinate + H2O (R10147, EC 4.3.3.7). Catalysed by 4-hydroxy-tetrahydrodipicolinate synthase: dapA (KJS94_07740).
(2S,4S)-4-Hydroxy-2,3,4,5-tetrahydrodipicolinate => 2,3,4,5-Tetrahydrodipicolinate. 2,3,4,5-Tetrahydrodipicolinate + NAD+ + H2O <=> (2S,4S)-4-Hydroxy-2,3,4,5-tetrahydrodipicolinate + NADH + H+ (R04198, EC 1.17.1.8). Catalysed by 4-hydroxy-tetrahydrodipicolinate reductase: dapB (KJS94_02525).
(2S,4S)-4-Hydroxy-2,3,4,5-tetrahydrodipicolinate => 2,3,4,5-Tetrahydrodipicolinate. 2,3,4,5-Tetrahydrodipicolinate + NADP+ + H2O <=> (2S,4S)-4-Hydroxy-2,3,4,5-tetrahydrodipicolinate + NADPH + H+ (R04199, EC 1.17.1.8). Catalysed by 4-hydroxy-tetrahydrodipicolinate reductase: dapB.

[Other genes on the map]
KJS94_11650: aspartate-semialdehyde dehydrogenase [K00133; EC 1.2.1.11]

[Compounds on the reference map, across all species]
S-Adenosyl-L-methionine; Pyruvate; L-Aspartate; Sulfate; L-Arginine; L-Serine; L-Tyrosine; L-Threonine; Adenylyl sulfate; L-Aspartate 4-semialdehyde; Isonocardicin A; 3-(4-Hydroxyphenyl)pyruvate; Nocardicin E; Nocardicin A; 4-Phospho-L-aspartate; (S)-4-Hydroxymandelate; 4-Hydroxyphenylglyoxylate; 2,3,4,5-Tetrahydrodipicolinate; N-Acetyl-L-2-amino-6-oxopimelate; L-4-Hydroxyphenylglycine; SQ 26180; Nocardicin C; Isonocardicin C; Nocardicin G; (2S,4S)-4-Hydroxy-2,3,4,5-tetrahydrodipicolinate; C20911; C20912; C20913; C20914; C20915; C20916; Tabtoxin; Tabtoxinine-beta-lactam; Isotabtoxin; Tabtoxinine-delta-lactam; N1-Acetyl-tabtoxinine-beta-lactam; Sulfazecin; MM 42842; 3alpha-Hydroxy-3-aminoacylmonobactamic acid

The pathway described above: Monobactam biosynthesis - Flavihumibacter rivuli
KEGG pathway flv00261
Class: Metabolism > Biosynthesis of other secondary metabolites

Monobactams are beta-lactam antibiotics containing a monocyclic beta-lactam nucleus, which is structurally different from penicillin and cephalosporin core structures with another fused ring. This diagram shows biosynthesis of nocardicin A, a naturally occurring monobactam, via the pentapeptide formed by condensation of L-4-hydroxyphenylglycine (L-pHPG), L-arginine and L-serine. Other naturally occurring monobactams are also shown but the biosynthetic pathway is not yet fully characterized. Sulfazecin and other 3-aminomonobactamic acid derivatives are derived from serine or threonine, and tabtoxinine-beta-lactam is a phytotoxin. Aztreonam, a synthetic monobactam originally isolated as SQ 26,180 from Chromobacterium violaceum, is the first clinically used monobactam.

[Related pathways]
Alanine, aspartate and glutamate metabolism; Glycine, serine and threonine metabolism; Lysine biosynthesis; Phenylalanine, tyrosine and tryptophan biosynthesis
